Pathway: Vancomycin resistance - Pseudomonas marincola
KEGG pathway pmao01502
Organism: Pseudomonas marincola (Prokaryotes > Bacteria > other Gammaproteobacteria > Pseudomonas)
Genes are placed on KEGG's reference pathway by orthology. The organism may not use every step.
Only part of this genome's gene assignments is listed here.
Class: Human Diseases > Drug resistance: antimicrobial

## Genes
* mraY (PMYSY11_1115): phospho-N-acetylmuramoyl-pentapeptide-transferase [K01000; EC 2.7.8.13]
* alr (PMYSY11_4006): Alanine racemase, biosynthetic [K01775; EC 5.1.1.1]
* dadX (PMYSY11_4265): alanine racemase 2 [K01775; EC 5.1.1.1]
* ddlB (PMYSY11_1120): D-alanine--D-alanine ligase B [K01921; EC 6.3.2.4]
* murF (PMYSY11_1114): D-alanyl-D-alanine-adding enzyme [K01929; EC 6.3.2.10]
* murG (PMYSY11_1118): N-acetylglucosaminyl transferase [K02563; EC 2.4.1.227]
